Organism: Selaginella moellendorffii
Source: MapMan bin assignment (PLAZA 5.0)

Genes assigned to this bin (1):
- SMO334G0088

MapMan bin: RNA processing > pre-mRNA splicing > spliceosome-associated non-snRNP MOS4-associated complex (MAC) > recruitment to spliceosome > arginine methyltransferase (PRMT5/CAU1)
Identifier: 16.2.5.3.1
Parent bin: RNA processing > pre-mRNA splicing > spliceosome-associated non-snRNP MOS4-associated complex (MAC) > recruitment to spliceosome
